Ascorbate and aldarate metabolism - Caloramator sp. E03
KEGG pathway cale00053
Organism: Caloramator sp. E03 (Prokaryotes > Bacteria > Clostridia > Caloramator)
Genes are placed on KEGG's reference pathway by orthology. The organism may not use every step.
Class: Metabolism > Carbohydrate metabolism

Ascorbate degradation, ascorbate => D-xylulose-5P (module M00550, partly present)
(1) Ascorbate => L-Ascorbate 6-phosphate. Protein N(pi)-phospho-L-histidine + Ascorbate <=> Protein histidine + L-Ascorbate 6-phosphate (R07671, EC 2.7.1.194). Catalysed by ascorbate PTS system EIIA or EIIAB component: FDN13_07455; ascorbate PTS system EIIB component: FDN13_06300, FDN13_07445; ascorbate PTS system EIIC component: FDN13_06295, FDN13_07450.
(2) L-Ascorbate 6-phosphate => 3-Dehydro-L-gulonate 6-phosphate. L-Ascorbate 6-phosphate + H2O <=> 3-Dehydro-L-gulonate 6-phosphate (R07677, EC 3.1.1.-). Catalysed by L-ascorbate 6-phosphate lactonase: ulaG (FDN13_07460).
(3) 3-Dehydro-L-gulonate 6-phosphate => L-Xylulose 5-phosphate. Reaction R07125. No gene is listed for this step.
(4) L-Xylulose 5-phosphate => L-Ribulose 5-phosphate. L-Ribulose 5-phosphate <=> L-Xylulose 5-phosphate (R03244, EC 5.1.3.22). Catalysed by L-ribulose-5-phosphate 3-epimerase: FDN13_07435.
(5) L-Ribulose 5-phosphate <=> D-Xylulose 5-phosphate (R05850, EC 5.1.3.4). Catalysed by L-ribulose-5-phosphate 4-epimerase: FDN13_12415, araD (FDN13_07430), araD (FDN13_09480).

Further reactions
* beta-D-Glucuronoside => D-Glucuronate. H2O + beta-D-Glucuronoside <=> D-Glucuronate + Alcohol (R01478, EC 3.2.1.31). Catalysed by beta-glucuronidase: uidA (FDN13_08130).
